Phosphatidylinositol phosphate biosynthesis in Micromonospora humi

Class: Phospholipid metabolism. Proteins placed by automatic annotation (unreviewed entries).

Member. Genes: GA0070213_111154 (A0A1C5JJ05)
  1,2-di-(9Z-octadecenoyl)-sn-glycero-3-cytidine-5'-diphosphate + 1D-myo-inositol 3-phosphate = 1,2-di-(9Z-octadecenoyl)-sn-glycero-3-phospho-(1D-myo-inositol-3-phosphate) + CMP + H(+) [RHEA:61216]
  a CDP-1,2-diacyl-sn-glycerol + 1D-myo-inositol 3-phosphate = a 1,2-diacyl-sn-glycero-3-phospho-(1D-myo-inositol-3-phosphate) + CMP + H(+) [RHEA:60504]
